Target: A0A8I5ZY23
Organism: Rattus norvegicus (translated from human by orthology)
Evidence: text mining, prediction, high-throughput screens or automatic expansion of pathway diagrams; not curated as such by hand
Identifier: A0A8I5ZY23

Text-mined or predicted regulation:
- E2f4 regulates transcription of A0A8I5ZY23 [HTRIdb, PAZAR, DoRothEA confidence D; PMID 17531812]
- Transcription factors without a cited paper, each regulates transcription of A0A8I5ZY23: A0A8I5ZMQ8 [ENCODE-distal, PAZAR, ReMap, DoRothEA confidence B]; A0A8I5ZMT2, A0A8I5ZW83, A0A8I5ZY95, A0A8I6ADX8, A0A8I6AKC1, A0A8I6AMA1, A6HL66, A6I0N3, A6ILF7, A6JIQ4, A6K4S7, A6K7B1, A6KC47, Atf2, Atf3, Bcl6, Cdx2, Cebpb, Elf3, Esr2, Fosl1, Fosl2, Foxo1, Gata1, Gata4, Gata6, Gtf2b, Hnf1b, Jun, Jund, Kdm5b, Klf5, Klf6, Max, Mnt, Mxi1, Myod1, Nfic, Pdx1, Pou4f2, Prox1, Q6MG87, Relb, Runx1, Runx2, Smad1, Smad3, Sox6, Tcf12, Tcf7l2, Twist1, Yy1, Znf750 [ReMap, DoRothEA confidence D]; A6IHU9, Egr1, Fos, Hnf4a, Mitf, Prdm14, Tal1, Tfap2c [PAZAR, ReMap, DoRothEA confidence B]; B0BMU5, Batf, Foxm1 [HOCOMOCO, ReMap, DoRothEA confidence C]; Esr1, Ets1, Foxa1, Gata2, Gata3, Spi1 [PAZAR, DoRothEA confidence D]; Sox10 [JASPAR, ReMap, DoRothEA confidence C]; Tead4 [ARACNe-GTEx, ReMap, DoRothEA confidence C]